AGORA2 Bifidobacterium dentium Bd1, a genome-scale metabolic model of Bifidobacterium dentium Bd1: subsystems with one or two reactions

Zeatin biosynthesis
1. 2-Isopentenyl-diphosphate:ATP delta2-isopentenyltransferase
   ATP + Dimethylallyl diphosphate + H+ <=> Isopentenyladenosine-5-triphosphate + Diphosphate  (cytosol)
   Genes: BDP_RS02690 or WP_003837180.1
2. 2-Isopentenyl-diphosphate:ADP delta2-isopentenyltransferase
   ADP + Dimethylallyl diphosphate + H+ <=> Isopnetenyladenosine-5-diphosphate + Diphosphate  (cytosol)
   Genes: BDP_RS02690 or WP_003837180.1

Toluene degradation
1. (3S)-3-Hydroxyacyl-CoA:NAD+ oxidoreductase
   (Hydroxymethylphenyl)succinyl-CoA + NAD+ <=> Benzoylsuccinyl-CoA + H+ + NADH  (cytosol)
   Genes: WP_003839729.1
2. 4-Carboxymethyl-4-methylbut-2-en-1,4-olide methylmutase
   4-Methylmuconolactone <=> 3-Methylmuconolactone  (cytosol)
   Genes: WP_003836878.1

Aminobenzoate degradation
1. 4-Nitrophenyl phosphate phosphohydrolase, EC 3.1.3.1, 3.1.3.2, 3.1.3.41
   4-nitrophenyl phosphate(2-) + H2O => H+ + phosphate + 4-Hydroxynitrobenzene, p-Nitrophenol  (cytosol)
   Genes: WP_033489339.1 or BDP_RS10400
2. ATP:anthranilate N-adenylyltransferase
   anthranilate + ATP <=> N-Adenylylanthranilate + Diphosphate  (cytosol)
   Genes: BDP_RS00910 or WP_003837809.1

Stilbene, coumarine and lignin synthesis
1. Beta-D-Glucosyl-2-Coumarinate Glucohydrolase, EC 3.2.1.21
   cis-beta-D-Glucosyl-2-hydroxycinnamate + H2O => cis-2-coumarate + D-glucose + H+  (cytosol)
   Genes: WP_003837929.1 or BDP_RS00605

Biotin metabolism
1. biotin-carboxyl-carrier-protein:carbon-dioxide ligase (ADP-forming)
   Holocarboxylase (biotin covalent bound to Lys residue of apoC) + ATP + Bicarbonate => ADP + Carboxybiotin-carboxyl-carrier protein + H+ + phosphate  (cytosol)
   Genes: ((BDP_RS00500 or BDP_RS01735) and (BDP_RS00500 or BDP_RS01735) and unknown genes or WP_003836876.1

Atrazine degradation
1. biuret amidohydrolase
   Biuret + H2O <=> Allophanate + Ammonium  (cytosol)
   Genes: BDP_RS02720 or WP_003837168.1 or WP_012902440.1 or WP_033488936.1 or BDP_RS08430 or BDP_RS05835
2. Biuret amidohydrolase
   Biuret + H2O + H+ <=> CO2 + Ammonium + Urea  (cytosol)
   Genes: BDP_RS05835 or BDP_RS08430 or WP_033488936.1 or WP_012902440.1 or WP_003837168.1 or BDP_RS02720

C5-branched dibasic acid metabolism
1. (3S)-citryl-CoA oxaloacetate-lyase (acetyl-CoA-forming)
   (3S)-Citryl-CoA <=> Acetyl-CoA + H+ + Oxaloacetate  (cytosol)
   Genes: BDP_RS00480

Steroid metabolism
1. 3alpha,7alpha,24-trihydroxy-5beta-cholestanoyl-CoA oxidoreductase (NAD)
   25(S)-trihydroxycoprostanoyl-CoA + NAD+ <=> 3a,7a-Dihydroxy-5b-24-oxocholestanoyl-CoA + H+ + NADH  (cytosol)
   Genes: WP_003839729.1

Cyanoamino acid metabolism
1. Cyanoglycoside glucohydrolase
   Cyanoglucoside + H2O <=> Cyanohydrin + D-glucose  (cytosol)
   Genes: WP_003837929.1 or BDP_RS00605
2. (Z)-phenylacetaldehyde-oxime hydro-lyase
   (Z)-Phenylacetaldehyde oxime <=> Benzyl cyanide + H2O  (cytosol)
   Genes: BDP_RS03285 or WP_003836944.1

Benzoate degradation
1. 4-carboxymuconolactone decarboxylase, EC 4.1.1.44
   2-Carboxy-2,5-dihydro-5-oxofuran-2-acetate + H+ => 5-Oxo-4,5-dihydrofuran-2-acetate + CO2  (cytosol)
   Genes: BDP_RS05380 or BDP_RS05125

Diphthamide synthesis
1. Diphthine:ammonia ligase (ADP-forming)
   ATP + Ammonium + Peptide diphthine <=> ADP + H+ + Peptide diphthamide + phosphate  (cytosol)
   Genes: WP_012902257.1

Ascorbate and aldarate metabolism
1. 2,5-diketo-D-gluconate reductase, EC 1.1.1.346
   2,5-diketo-D-gluconate + H+ + NADPH => 2-Dehydro-L-gulonate + NADP+  (cytosol)
   Genes: WP_003838801.1
2. galactarate dehydratase, EC 4.2.1.42
   D-Galactarate => 5-Dehydro-4-deoxy-D-glucarate + H2O  (cytosol)
   Genes: WP_003836804.1 or WP_003838533.1 or BDP_RS08940 or BDP_RS09775

Squalene and cholesterol synthesis
1. (2E,6E)-farnesyl-diphosphate diphosphate-lyase(alpha-farnesene-forming)
   Farnesyl diphosphate <=> alpha-Farnesene + Diphosphate  (cytosol)
   Genes: BDP_RS04975 or WP_003840345.1
2. Mevalonate Kinase (ATP) Cytosol
   ATP + (R)-mevalonate => (R)-5-phosphonatomevalonate(3-) + ADP + H+  (cytosol)
   Genes: BDP_RS07385

Nucleotide sugar metabolism
1. Glucose-1-Phosphate Thymidylyltransferase, EC 2.7.7.24
   dTTP + D-Glucose 1-phosphate + H+ => dTDP-glucose(2-) + Diphosphate  (cytosol)
   Genes: WP_003838881.1 or BDP_RS08930
2. DTDPglucose 4, 6-Dehydratase, EC 4.2.1.46
   dTDP-glucose(2-) => dTDP-4-dehydro-6-deoxy-alpha-D-glucose(2-) + H2O  (cytosol)
   Genes: WP_003836804.1 or WP_003838533.1 or BDP_RS08940 or BDP_RS09775

Heparan sulfate degradation
1. B-galactosidase (Lactulose)
   H2O + Lactulose => D-Fructose + D-Galactose  (cytosol)
   Genes: 401473.3.1560_12.peg or 401473.3.1804_16.peg or 401473.3.2083_12.peg or 401473.3.210_12.peg

tRNA Charging
1. glutamyl-tRNA reductase, EC 1.2.1.70
   L-Glutamyl-tRNA(Glu) + H+ + NADPH => L-Glutamate 1-semialdehyde + NADP+ + tRNA (Glu)  (cytosol)
2. Glutamyl-tRNA synthetase, EC 6.1.1.17
   ATP + L-glutamate + tRNA (Glu) => AMP + L-Glutamyl-tRNA(Glu) + Diphosphate  (cytosol)
   Genes: BDP_RS01270

Geraniol degradation
1. geranial:NAD+ oxidoreductase
   H2O + NAD+ + trans-Citral <=> Geranic acid + 2 H+ + NADH  (cytosol)
   Genes: WP_003837724.1 or BDP_RS01115
2. 3-hydroxy-5-methylhex-4-enoyl-CoA:NAD+ oxidoreductase
   3-Hydroxy-5-methylhex-4-enoyl-CoA + NAD+ <=> 5-Methyl-3-oxo-4-hexenoyl-CoA + H+ + NADH  (cytosol)
   Genes: WP_003839729.1

Tetrahydrobiopterin metabolism
1. GTP Cyclohydrolase I, EC 3.5.4.16
   GTP + H2O => 7,8-dihydroneopterin 3-triphosphate(4-) + Formate + H+  (cytosol)
   Genes: 401473.3.528_1.peg

Glycosphingolipid metabolism
1. Beta-Galactosidase, EC 3.2.1.23
   gibberellin A1(1-) + H2O => GA2 + D-Galactose  (cytosol)
   Genes: BDP_RS10095 or BDP_RS04605 or BDP_RS03195 or WP_003839187.1 or WP_003836981.1 or BDP_RS09135 or BDP_RS10550 or BDP_RS01065 or WP_003839253.1 or WP_012902492.1 or WP_003838292.1 or BDP_RS08095 or BDP_RS10220 or BDP_RS07930

Bile acid synthesis
1. Propanoyl Coenzyme A C-Acyltransferase cytosolic
   3a,7a-Dihydroxy-5b-24-oxocholestanoyl-CoA + CoA => chenodeoxycholoyl coenzyme a + Propanoyl-CoA  (cytosol)
   Genes: WP_012902615.1 or BDP_RS10735 or WP_012902289.1 or BDP_RS07965 or BDP_RS06610
2. Alcohol Dehydrogenase Bile Acid Biosynthesis
   NAD+ + 5beta-cholestane-3alpha,7alpha,26-triol <=> H+ + NADH + 3alpha,7alpha-dihydroxy-5beta-cholestan-26-al  (cytosol)
   Genes: BDP_RS02075 or WP_003841418.1 or WP_003837381.1 or BDP_RS06575 or WP_003839768.1

Selenoamino acid metabolism
1. Cystathionine Gamma-Lyase, EC 4.4.1.1
   H2O + selenomethionine <=> 2-Oxobutanoate + Methaneselenol + Ammonium  (cytosol)
   Genes: 401473.3.643.peg or 401473.3.644.peg or 401473.3.668.peg
2. Selanocystathionine Beta-Synthase, EC 4.2.1.22
   Selenohomocysteine + L-serine => H2O + Selenocystathionine  (cytosol)
   Genes: BDP_RS03255 or WP_003836955.1

Histone phosphorylation
1. [Protein]-L-serine epimerase
   Protein serine <=> [Protein]-D-serine  (cytosol)
   Genes: BDP_RS07850 or WP_012902369.1
2. ATP:protein-L-histidine N(pi)-phosphotransferase
   ATP + Protein histidine => ADP + H+ + Protein N-pros-phosphohistidine  (cytosol)
   Genes: BDP_RS04890 or WP_003843955.1

Limonene and pinene degradation
1. cis-2-Methyl-5-isopropylhexa-2,5-dienal dehydrogenase
   cis-2-Methyl-5-isopropylhexa-2,5-dienal + H2O + NAD+ <=> cis-2-Methyl-5-isopropylhexa-2,5-dienoic acid + 2 H+ + NADH  (cytosol)
   Genes: BDP_RS01115 or WP_003837724.1
2. trans-2-Methyl-5-isopropylhexa-2,5-dienal dehydrogenase
   H2O + NAD+ + trans-2-Methyl-5-isopropylhexa-2,5-dienal <=> 2 H+ + NADH + trans-2-Methyl-5-isopropylhexa-2,5-dienoic acid  (cytosol)
   Genes: BDP_RS01115 or WP_003837724.1

Primary amine metabolism
1. N-Methyl-2-oxoglutaramate methylamidohydrolase
   H2O + N-Methyl-2-oxoglutaramate <=> 2-Oxoglutarate + methylammonium  (cytosol)
   Genes: WP_003837010.1 or WP_003837232.1 or WP_003838435.1

O-glycan degradation
1. Sialidase, Cytosol (Neu2)
   GT1b + H2O => N-acetylneuraminate + GD1b  (cytosol)
   Genes: BDP_RS07970 or BDP_RS08285 or BDP_RS08060 or WP_003839114.1 or WP_003839204.1 or BDP_RS10750 or BDP_RS08280 or BDP_RS08275 or WP_003837253.1 or WP_003837937.1 or BDP_RS00585 or BDP_RS10245 or WP_003837749.1 or BDP_RS01055 or BDP_RS10560 or BDP_RS10755 or BDP_RS02480 or WP_012901814.1 or WP_003839112.1 or WP_003840481.1 or BDP_RS10760 or WP_003839199.1 or WP_003838172.1 or BDP_RS10785 or BDP_RS00995

Oxidative phosphorylation
1. Inorganic Diphosphatase, EC 3.6.1.1
   H2O + Diphosphate => H+ + 2 phosphate  (cytosol)
   Genes: BDP_RS09410 or WP_003838679.1

Lipoate metabolism
1. RE1944, EC 2.3.1.65
   ATP + Lipoate <=> lipoyl-AMP(1-) + Diphosphate  (cytosol)
   Genes: BDP_RS08665

Taurine and hypotaurine metabolism
1. L-arginine:taurine amidinotransferase
   L-arginine + Taurine <=> Ornithine + Taurocyamine  (cytosol)
   Genes: BDP_RS05540 or WP_003840161.1

ROS detoxification
1. hydrogen peroxide reductase (thioredoxin), EC 1.11.1.7
   Hydrogen peroxide + Reduced thioredoxin => 2 H2O + Oxidized thioredoxin  (cytosol)
   Genes: BDP_RS08715 or WP_003838741.1

Others
1. triphosphoribosyl-dephospho-CoA synthase
   ATP + Dephospho-CoA + H+ <=> Adenine + 2-(5-triphosphoribosyl)-3-dephospho-CoA  (cytosol)
   Genes: BDP_RS00970 or WP_003837791.1